Tricarboxylic acid cycle in Falsiruegeria litorea R37

Class: Carbohydrate metabolism. Proteins placed by automatic annotation (unreviewed entries).

Sub-pathway: isocitrate from oxaloacetate
Step 1 of 2: citrate synthase (unknown stereospecificity) (EC 2.3.3.16); citrate (Si)-synthase (EC 2.3.3.1). Genes: gltA_1 (TRL7639_01773, A0A1Y5SD76)
  oxaloacetate + acetyl-CoA + H2O = citrate + CoA + H(+) [RHEA:16845]
Step 2 of 2: aconitate hydratase (EC 4.2.1.3); 2-methylisocitrate dehydratase (EC 4.2.1.99). Genes: acnA (TRL7639_02457, A0A1Y5SQK1)
  citrate = D-threo-isocitrate [RHEA:10336]
  (2S,3R)-3-hydroxybutane-1,2,3-tricarboxylate = 2-methyl-cis-aconitate + H2O [RHEA:17941]

Sub-pathway: succinate from succinyl-CoA (ligase route)
Step 1 of 1: succinate--CoA ligase (ADP-forming) (EC 6.2.1.5); succinate--CoA ligase (GDP-forming) (EC 6.2.1.4). Genes: sucD_1 (TRL7639_03759, A0A1Y5TK61), sucD_2 (TRL7639_04224, A0A1Y5TSK4)
  succinate + ATP + CoA = succinyl-CoA + ADP + phosphate [RHEA:17661]
  GTP + succinate + CoA = succinyl-CoA + GDP + phosphate [RHEA:22120]
Step 1 of 1: succinate--CoA ligase (ADP-forming) (EC 6.2.1.5); succinate--CoA ligase (GDP-forming) (EC 6.2.1.4); malate--CoA ligase (EC 6.2.1.9). Genes: sucC_1 (TRL7639_03761, A0A1Y5TKI2), sucC_2 (TRL7639_04223, A0A1Y5TSK3)
  succinate + ATP + CoA = succinyl-CoA + ADP + phosphate [RHEA:17661]
  GTP + succinate + CoA = succinyl-CoA + GDP + phosphate [RHEA:22120]
  (S)-malate + ATP + CoA = (S)-malyl-CoA + ADP + phosphate [RHEA:26193]

Sub-pathway: fumarate from succinate (eukaryal route)
Step 1 of 1: succinate dehydrogenase (EC 1.3.5.1). Genes: sdhB (TRL7639_03778, A0A1Y5TKS9), sdhA (TRL7639_03777, A0A1Y5TKV0)
  a quinone + succinate = fumarate + a quinol [RHEA:40523]

Sub-pathway: (S)-malate from fumarate
Step 1 of 1: fumarate hydratase (EC 4.2.1.2). Genes: fumC (TRL7639_02009, A0A1Y5SF00)
  (S)-malate = fumarate + H2O [RHEA:12460]
